Pentose phosphate pathway in Rhizopus stolonifer

Class: Carbohydrate degradation. Proteins placed by automatic annotation (unreviewed entries).

Sub-pathway: D-ribose 5-phosphate from D-ribulose 5-phosphate (non-oxidative stage)
Step 1 of 1: ribose-5-phosphate isomerase (EC 5.3.1.6). Genes: RKI1_1 (CU098_006497, A0A367IY63), RKI1_2 (CU098_011428, A0A367KNA0)
  aldehydo-D-ribose 5-phosphate = D-ribulose 5-phosphate [RHEA:14657]

Sub-pathway: D-ribulose 5-phosphate from D-glucose 6-phosphate (oxidative stage)
Step 1 of 3: glucose-6-phosphate dehydrogenase (NADP(+)) (EC 1.1.1.49); glucose-6-phosphate dehydrogenase [NAD(P)(+)] (EC 1.1.1.363). Genes: ZWF1_4 (CU098_007449, A0A367JI82), ZWF1_3 (CU098_005454, A0A367KTX6), ZWF1_2 (CU098_004921, A0A367KUV6), ZWF1_5 (CU098_013427, A0A367KWT5)
  D-glucose 6-phosphate + NADP(+) = 6-phospho-D-glucono-1,5-lactone + NADPH + H(+) [RHEA:15841]
Step 2 of 3: 6-phosphogluconolactonase (EC 3.1.1.31). Genes: H6PD (CU098_001849, A0A367IMM4)
  6-phospho-D-glucono-1,5-lactone + H2O = 6-phospho-D-gluconate + H(+) [RHEA:12556]
Step 3 of 3: phosphogluconate dehydrogenase (NADP(+)-dependent, decarboxylating) (EC 1.1.1.44). Genes: 6PGD_1 (CU098_000639, A0A367JN49), 6PGD_2 (CU098_007134, A0A367KXV1)
  6-phospho-D-gluconate + NADP(+) = D-ribulose 5-phosphate + CO2 + NADPH [RHEA:10116]

Sub-pathway: D-xylulose 5-phosphate from D-ribulose 5-phosphate (non-oxidative stage)
Step 1 of 1: ribulose-phosphate 3-epimerase (EC 5.1.3.1). Genes: CU098_002444 (A0A367IP60), CU098_005029 (A0A367IQ92)
  D-ribulose 5-phosphate = D-xylulose 5-phosphate [RHEA:13677]
